A KEGG organism pathway
Organism: Polyodon spathula (Mississippi paddlefish) (Eukaryotes > Animals > Fishes > other Actinopterygii)
The steps and any description are KEGG's general ones. This genome's genes are matched to them by orthology.

Interactions and regulation (reference wiring, genes placed by orthology)
L-Glutamate is linked to 121315834 [GRM1] group (121315834 [GRM1], 121316952 [GRM1], 121302602 [GRM5], 121321206 [GRM5]), grm4 group (grm4, grm6a, grm8b, 121298475 [GRM2], 121329286 [GRM2], 121313900 [GRM3], 121318197 [GRM3], 121319913 [GRM3], 121299508 [GRM4], 121328764 [GRM6], 121297749 [GRM7], 121329356 [GRM7], 121318317 [GRM8]), grin3bb group (grin3bb, grin1a, grin2cb, 121300835 [GRIN3B], 121301054 [GRIN2A], 121330550 [GRIN2A], 121306124 [GRIN2B], 121307229 [GRIN2D]), gria1a group (gria1a, 121323747 [GRIA1], 121295240 [GRIA2], 121295642 [GRIA3], 121318904 [GRIA3], 121320341 [GRIA4]), 121303275 [GRIK3]/121309457 [GRIK4]/121299194 [GRIK5] and slc1a6 group (slc1a6, 121295678 [SLC1A1], 121322403 [SLC1A1], 121294711 [SLC1A2], 121306004 [SLC1A2], 121330366 [SLC1A2], 121304830 [SLC1A3], 121318343 [SLC1A3], 121301337 [SLC1A6], 121301548 [SLC1A7], 121326965 [SLC1A7], 121331187 [SLC1A7]) (relation type not given).
121315834 [GRM1] group activates 121318840 [GNAQ] and 121298118 [GNAS]/121307824 [GNAS]/121307832 [GNAS].
121318840 [GNAQ] activates plcb3 group (plcb3, plcb2, 121315927 [PLCB], 121315930 [PLCB], 121317052 [PLCB], 121317660 [PLCB], 121329668 [PLCB]).
plcb3 group is linked to prkcg group (prkcg, 121295549 [PRKCA], 121296360 [PRKCA], 121300719 [PRKCB], 121331034 [PRKCB]) via Diacylglycerol.
121298118 [GNAS]/121307824 [GNAS]/121307832 [GNAS] activates adcy3a group (adcy3a, adcy6a, adcy8, 121313146 [ADCY1], 121314511 [ADCY1], 121309305 [ADCY2], 121314788 [ADCY2], 121322506 [ADCY5], 121322974 [ADCY5], 121296167 [ADCY7], 121325516 [ADCY7], 121300452 [ADCY9], 121330489 [ADCY9], 121305249 [ADCY4], 121307360 [ADCY4]).
adcy3a group is linked to 121310175 [PKA]/121326749 [PKA]/121331016 [PKA] via 3',5'-Cyclic AMP.
grm4 group activates gnb3a group (gnb3a, gng3, gng10, gngt1, gng12b, 121294306 [GNB5], 121298779 [GNB5], 121297680 [GNAI], 121299816 [GNAI], 121299890 [GNAI], 121318357 [GNAI], 121319742 [GNAI], 121329128 [GNAI], 121296217 [GNAO], 121325964 [GNAO], 121328534 [GNB1], 121328840 [GNB1], 121305576 [GNB2], 121316076 [GNG4], 121317202 [GNG4], 121309181 [GNG5], 121326923 [GNG5], 121331046 [GNG5], 121300716 [GNG7], 121301457 [GNG7], 121324940 [GNGT2], 121300794 [GNG13], 121331014 [GNG13], 121324695 [GNG2], 121330216 [GNG2], 121304535 [GNG12], 121322888 [GNB4], 121326732 [GNB4], 121303899 [GNG8], 121304981 [GNG8]).
gnb3a group inhibits adcy6a group (adcy3a, adcy6a, adcy8, gabrr2a, gabrr1, 121313146 [ADCY1], 121314511 [ADCY1], 121309305 [ADCY2], 121314788 [ADCY2], 121322506 [ADCY5], 121322974 [ADCY5], 121296167 [ADCY7], 121325516 [ADCY7], 121300452 [ADCY9], 121330489 [ADCY9], 121305249 [ADCY4], 121307360 [ADCY4], 121302661 [GABRR]).
Calcium cation/Sodium cation is linked to grin3bb group (relation type not given).
Sodium cation is linked to gria1a group (relation type not given).
L-Adrenaline/L-Noradrenaline is linked to 121294077 [ADRA1D] group (121294077 [ADRA1D], 121327724 [ADRA1D], 121296831 [ADRA1B], 121324120 [ADRA1B], 121302310 [ADRA1A], 121302981 [ADRA1A], 121321630 [ADRA1A], 121325865 [ADRA1A]), 121321699 [ADRB1] group (121321699 [ADRB1], 121326155 [ADRB1], 121296906 [ADRB2], 121323915 [ADRB2]), adra2b group (adra2b, 121321518 [ADRA2A], 121325996 [ADRA2A], 121302441 [ADRA2B], 121296895 [ADRA2C], 121301912 [ADRA2C], 121323853 [ADRA2C], 121327661 [ADRA2C]) and slc6a2/121326189 [SLC6A2] (relation type not given).
121294077 [ADRA1D] group activates 121300566 [GNA11]/121301525 [GNA11]/121318840 [GNAQ].
121300566 [GNA11]/121301525 [GNA11]/121318840 [GNAQ] activates plcb3 group.
adra2b group activates gnb3a group.
gnb3a group inhibits adcy3a group.
121321699 [ADRB1] group activates 121298118 [GNAS]/121307824 [GNAS]/121307832 [GNAS].
L-Adrenaline/L-Noradrenaline is linked to slc18a2 group (slc18a2, 121302248 [SLC18A1_2], 121302982 [SLC18A1_2], 121321510 [SLC18A1_2]) (relation type not given).
Sodium cation/Calcium cation is linked to 121303275 [GRIK3]/121309457 [GRIK4]/121299194 [GRIK5] (relation type not given).
L-Glutamate is linked to 121295048 [SLC17A6_7_8] group (121295048 [SLC17A6_7_8], 121318418 [SLC17A6_7_8], 121319677 [SLC17A6_7_8], 121329599 [SLC17A6_7_8]) (relation type not given).
Histamine is linked to 121298388 [HRH1] group (121298388 [HRH1], 121305542 [HRH1], 121328326 [HRH1], 121329230 [HRH1]), 121297478 [HRH2]/121323891 [HRH2]/121326382 [HRH2] and 121296536 [HRH3] group (121296536 [HRH3], 121298453 [HRH3], 121309474 [HRH3], 121313832 [HRH3], 121320183 [HRH3], 121320185 [HRH3], 121325659 [HRH3]) (relation type not given).
121296536 [HRH3] group activates gnb3a group.
121297478 [HRH2]/121323891 [HRH2]/121326382 [HRH2] activates 121298118 [GNAS]/121307824 [GNAS]/121307832 [GNAS].
121298388 [HRH1] group activates 121300566 [GNA11]/121301525 [GNA11]/121318840 [GNAQ].
Histamine is linked to slc18a2 group (relation type not given).
4-Aminobutanoate is linked to gabbr1b group (gabbr1b, 121304345 [GABBR], 121313661 [GABBR], 121315143 [GABBR]), gabrr2a group (gabrr2a, gabrr1, 121302661 [GABRR], 121318641 [GABRA], 121324723 [GABRA], 121324204 [GABRB], 121297596 [GABRG], 121328014 [GABRG], 121324763 [GABRP]) and slc6a11b group (slc6a11b, 121298091 [SLC6A1], 121319194 [SLC6A1], 121328815 [SLC6A1], 121298389 [SLC6A11], 121310209 [SLC6A12], 121318535 [SLC6A12], 121299468 [SLC6A13], 121299527 [SLC6A13], 121299950 [SLC6A13], 121300213 [SLC6A13], 121318621 [SLC6A13], 121319562 [SLC6A13]) (relation type not given).
gabbr1b group activates gnb3a group.
Glycine is linked to glra3 and slc6a5 group (slc6a5, 121295043 [SLC6A5_9], 121327297 [SLC6A5_9], 121330829 [SLC6A5_9]) (relation type not given).
Cl- is linked to glra3 (relation type not given).
4-Aminobutanoate is linked to 121297820 [SLC32A] group (121297820 [SLC32A], 121310760 [SLC32A], 121316654 [SLC32A], 121319419 [SLC32A]) (relation type not given).
ATP/ADP/UTP is linked to 121297747 [P2RY1] group (121297747 [P2RY1], 121319247 [P2RY1], 121323507 [P2RY1], 121326427 [P2RY1], 121330083 [P2RY1], 121302720 [P2RY2], 121295177 [P2RY4], 121305703 [P2RY4], 121318854 [P2RY4], 121326607 [P2RY4], 121302721 [P2RY6], 121309132 [P2RY11], 121309133 [P2RY11]) (relation type not given).
121297747 [P2RY1] group activates 121300566 [GNA11]/121301525 [GNA11]/121318840 [GNAQ].
ATP is linked to 121309132 [P2RY11]/121309133 [P2RY11] (relation type not given).
121309132 [P2RY11]/121309133 [P2RY11] activates 121298118 [GNAS]/121307824 [GNAS]/121307832 [GNAS].
Acetylcholine is linked to 121310018 [CHRM1] group (121310018 [CHRM1], 121315472 [CHRM3], 121316737 [CHRM3], 121324954 [CHRM5], 121329963 [CHRM5]), 121317896 [CHRM2] group (121317896 [CHRM2], 121320266 [CHRM2], 121295051 [CHRM4], 121330258 [CHRM4]) and 121300221 [CHRNB2]/121294832 [CHRNA6] (relation type not given).
121317896 [CHRM2] group activates gnb3a group.
121310018 [CHRM1] group activates 121300566 [GNA11]/121301525 [GNA11]/121318840 [GNAQ].
Glycine is linked to 121297820 [SLC32A] group (relation type not given).
ADP/UDP-glucose is linked to p2ry12 group (p2ry12, 121322864 [P2RY13], 121326725 [P2RY13], 121322607 [P2RY12], 121322861 [P2RY14], 121326911 [P2RY14]) (relation type not given).
p2ry12 group activates gnb3a group.
ATP is linked to p2rx5/121302271 [P2RX3]/121300249 [P2RX4] (relation type not given).
ATP is linked to 121299663 [ADORA1] group (121299663 [ADORA1], 121299737 [ADORA1], 121299913 [ADORA1], 121300190 [ADORA1], 121300288 [ADORA1], 121300293 [ADORA1], 121304781 [ADORA1], 121324484 [ADORA3]) (relation type not given).
121299663 [ADORA1] group activates 121298118 [GNAS]/121307824 [GNAS]/121307832 [GNAS].
Adenosine is linked to adora2b group (adora2b, 121296951 [ADORA2A], 121298570 [ADORA2A], 121300104 [ADORA2A], 121326290 [ADORA2A], 121295990 [ADORA2B], 121327797 [ADORA2B]) (relation type not given).
adora2b group activates gnb3a group.
Sodium cation/Calcium cation is linked to p2rx5/121302271 [P2RX3]/121300249 [P2RX4] (relation type not given).
ache/121306460 [ACHE] is linked to 121322124 [CHAT]/121326107 [CHAT] via Choline.
121322124 [CHAT]/121326107 [CHAT] is linked to slc18a3a/121322040 [SLC18A3] via Acetylcholine.
Sodium cation/Calcium cation is linked to 121300221 [CHRNB2]/121294832 [CHRNA6] (relation type not given).
121316005 [POMC]/121317143 [POMC] activates mc4r group (mc4r, 121298435 [MC3R], 121320163 [MC3R], 121308181 [MC4R]).
mc4r group activates 121298118 [GNAS]/121307824 [GNAS]/121307832 [GNAS].
ATP is linked to 121297692 [SLC17A9]/121320177 [SLC17A9] (relation type not given).
Dopamine is linked to 121297444 [DRD1]/121324078 [DRD1], drd5a group (drd5a, 121301332 [DRD5], 121302463 [DRD5], 121303048 [DRD5], 121322508 [DRD5], 121326246 [DRD5]), drd2a group (drd2a, drd3, drd4-rs, 121298675 [DRD2], 121304119 [DRD2], 121319020 [DRD2], 121295035 [DRD4], 121319048 [DRD4], 121329492 [DRD4]) and 121308264 [SLC6A3]/121314774 [SLC6A3] (relation type not given).
121297444 [DRD1]/121324078 [DRD1] activates 121318840 [GNAQ].
drd2a group activates gnb3a group.
gnb3a group inhibits 121322506 [ADCY5]/121322974 [ADCY5].
drd5a group activates 121298118 [GNAS]/121307824 [GNAS]/121307832 [GNAS].
121298118 [GNAS]/121307824 [GNAS]/121307832 [GNAS] activates 121322506 [ADCY5]/121322974 [ADCY5].
121322506 [ADCY5]/121322974 [ADCY5] is linked to 121310175 [PKA]/121326749 [PKA]/121331016 [PKA] via 3',5'-Cyclic AMP.
Dopamine is linked to slc18a2 group (relation type not given).
121325433 [AGRP] inhibits mc4r group.
121316005 [POMC]/121317143 [POMC] activates oprd1a group (oprd1a, oprl1, 121316830 [OGFR], 121308664 [OPRK1], 121297833 [OPRL1], 121316049 [OPRM1], 121316551 [OPRM1]).
oprd1a group activates gnb3a group.
121298308 [PDYN]/121320287 [PDYN] activates oprd1a group.
penkb/121308684 [PENK] activates oprd1a group.
pnoca activates oprd1a group.
tac1/121308743 [TAC1] activates 121302223 [TACR1]/121303067 [TACR1].
121302223 [TACR1]/121303067 [TACR1] activates 121300566 [GNA11]/121301525 [GNA11]/121318840 [GNAQ].
Serotonin is linked to htr2cl1 group (htr2cl1, htr2ab, 121317851 [HTR2], 121322629 [HTR2], 121326708 [HTR2], 121327706 [HTR2]), htr6 group (htr6, 121296909 [HTR4], 121297503 [HTR4], 121302370 [HTR4], si:dkey-247m21.3, 121323832 [HTR4], 121327719 [HTR4], 121328581 [HTR4], 121328943 [HTR6], 121302455 [HTR7], 121303052 [HTR7], 121322509 [HTR7], 121326196 [HTR7], 121326309 [HTR7], 121328818 [HTR7]), htr1d group (htr1d, 121294930 [HTR1], 121315428 [HTR1], 121315433 [HTR1], 121316607 [HTR1], 121317615 [HTR1], 121321285 [HTR1], 121327744 [HTR1], 121328327 [HTR1], 121308071 [HTR5], 121313781 [HTR5], 121321965 [HTR5], 121322625 [HTR5]), 121322554 [HTR3]/121326614 [HTR3]/121326616 [HTR3] and slc6a4a/121297413 [SLC6A4]/121299629 [SLC6A4] (relation type not given).
htr1d group activates gnb3a group.
htr6 group activates 121298118 [GNAS]/121307824 [GNAS]/121307832 [GNAS].
htr2cl1 group activates 121300566 [GNA11]/121301525 [GNA11]/121318840 [GNAQ].
tac1/121308743 [TAC1] activates tacr2/121321678 [TACR2].
tacr2/121321678 [TACR2] activates 121300566 [GNA11]/121301525 [GNA11]/121318840 [GNAQ].
tac3b activates 121298632 [TACR3]/121303641 [TACR3]/121327946 [TACR3].
121298632 [TACR3]/121303641 [TACR3]/121327946 [TACR3] activates 121300566 [GNA11]/121301525 [GNA11]/121318840 [GNAQ].
Sodium cation is linked to 121322554 [HTR3]/121326614 [HTR3]/121326616 [HTR3] (relation type not given).
Serotonin is linked to slc18a2 group (relation type not given).

Genes
121322124: choline O-acetyltransferase-like [K00623; EC 2.3.1.6]
121326107: choline O-acetyltransferase-like [K00623; EC 2.3.1.6]
ache (121305682): acetylcholinesterase [K01049; EC 3.1.1.7]
121306460: acetylcholinesterase-like [K01049; EC 3.1.1.7]
121295549: protein kinase C alpha type isoform X1 [K02677; EC 2.7.11.13]
121296360: protein kinase C alpha type-like isoform X1 [K02677; EC 2.7.11.13]
121310018: muscarinic acetylcholine receptor M1-like [K04129]
121317896: muscarinic acetylcholine receptor M2-like [K04130]
121320266: muscarinic acetylcholine receptor M2-like [K04130]
121315472: muscarinic acetylcholine receptor M3-like [K04131]
121316737: muscarinic acetylcholine receptor M3-like [K04131]
121295051: muscarinic acetylcholine receptor M4-like [K04132]
121330258: muscarinic acetylcholine receptor M4-like [K04132]
121324954: muscarinic acetylcholine receptor M5-like [K04133]
121329963: muscarinic acetylcholine receptor M5-like [K04133]
121302310: alpha-1A adrenergic receptor-like [K04135]
121302981: alpha-1A adrenergic receptor-like [K04135]
121321630: alpha-1A adrenergic receptor-like [K04135]
121325865: alpha-1A adrenergic receptor-like [K04135]
121296831: alpha-1A adrenergic receptor-like [K04136]
121324120: alpha-1B adrenergic receptor-like [K04136]
121294077: alpha-1A adrenergic receptor-like [K04137]
121327724: alpha-1D adrenergic receptor-like [K04137]
121321518: alpha-2A adrenergic receptor-like [K04138]
121325996: alpha-2A adrenergic receptor-like [K04138]
121302441: alpha-2C adrenergic receptor-like [K04139]
adra2b (121303060): alpha-2B adrenergic receptor [K04139]
121296895: alpha-2Db adrenergic receptor-like [K04140]
121301912: alpha-2C adrenergic receptor-like [K04140]
121323853: alpha-2Db adrenergic receptor-like [K04140]
121327661: alpha-2C adrenergic receptor-like [K04140]
121321699: beta-1 adrenergic receptor-like [K04141]
121326155: beta-1 adrenergic receptor-like [K04141]
121296906: beta-2 adrenergic receptor-like [K04142]
121323915: beta-2 adrenergic receptor-like [K04142]
121297444: D(1) dopamine receptor-like [K04144]
121324078: D(1) dopamine receptor-like [K04144]
121298675: D(2) dopamine receptor A-like [K04145]
drd2a (121303940): dopamine receptor D2a [K04145]
121304119: D(2) dopamine receptor A-like [K04145]
121319020: D(2) dopamine receptor-like [K04145]
drd3 (121302597): D(3) dopamine receptor [K04146]
121295035: D(4) dopamine receptor-like [K04147]
121319048: D(4) dopamine receptor-like [K04147]
drd4-rs (121320262): dopamine receptor D4 related sequence [K04147]
121329492: D(4) dopamine receptor-like isoform X1 [K04147]
121298388: histamine H1 receptor-like [K04149]
121305542: histamine H1 receptor-like [K04149]
121328326: histamine H1 receptor-like [K04149]
121329230: histamine H1 receptor-like [K04149]
121297478: histamine H2 receptor-like [K04150]
121323891: histamine H2 receptor-like [K04150]
121326382: octopamine receptor-like [K04150]
121296536: histamine H3 receptor-like [K04151]
121298453: histamine H3 receptor-like [K04151]
121309474: histamine H3 receptor-like [K04151]
121313832: histamine H3 receptor-like [K04151]
121320183: histamine H3 receptor-like [K04151]
121320185: histamine H3 receptor-like [K04151]
121325659: histamine H3 receptor-like [K04151]
121294930: 5-hydroxytryptamine receptor 1A-alpha-like [K04153]
htr1d (121303452): 5-hydroxytryptamine receptor 1D [K04153]
121315428: 5-hydroxytryptamine receptor 1B-like [K04153]
121315433: 5-hydroxytryptamine receptor 1E-like isoform X1 [K04153]
121316607: 5-hydroxytryptamine receptor 1E-like [K04153]
121317615: 5-hydroxytryptamine receptor 1B-like [K04153]
121321285: 5-hydroxytryptamine receptor 1F-like [K04153]
121327744: 5-hydroxytryptamine receptor 1F-like [K04153]
121328327: 5-hydroxytryptamine receptor 1A-alpha-like [K04153]
htr2cl1 (121295630): 5-hydroxytryptamine (serotonin) receptor 2C, G protein-coupled-like 1 [K04157]
121317851: 5-hydroxytryptamine receptor 2C-like [K04157]
htr2ab (121320807): 5-hydroxytryptamine receptor 2A [K04157]
121322629: 5-hydroxytryptamine receptor 2B-like isoform X1 [K04157]
121326708: 5-hydroxytryptamine receptor 2B-like [K04157]
121327706: 5-hydroxytryptamine receptor 2A-like [K04157]
121296909: 5-hydroxytryptamine receptor 4-like [K04160]
121297503: trace amine-associated receptor 3-like [K04160]
121302370: 5-hydroxytryptamine receptor 4 [K04160]
si:dkey-247m21.3 (121317631): 5-hydroxytryptamine receptor 4 [K04160]
121323832: 5-hydroxytryptamine receptor 4-like isoform X1 [K04160]
121327719: 5-hydroxytryptamine receptor 4-like [K04160]
121328581: 5-hydroxytryptamine receptor 4-like [K04160]
121308071: 5-hydroxytryptamine receptor 5A-like [K04161]
121313781: 5-hydroxytryptamine receptor 5A-like [K04161]
121321965: 5-hydroxytryptamine receptor 5A-like [K04161]
121322625: 5-hydroxytryptamine receptor 5A-like [K04161]
htr6 (121328505): 5-hydroxytryptamine receptor 6 isoform X1 [K04162]
121328943: 5-hydroxytryptamine receptor 6-like [K04162]
121302455: 5-hydroxytryptamine receptor 7-like [K04163]
121303052: 5-hydroxytryptamine receptor 7-like [K04163]
121322509: 5-hydroxytryptamine receptor 7-like [K04163]
121326196: 5-hydroxytryptamine receptor 7-like [K04163]
121326309: 5-hydroxytryptamine receptor 7-like [K04163]
121328818: 5-hydroxytryptamine receptor 7-like [K04163]
121298435: melanocortin receptor 3-like [K04201]
121320163: melanocortin receptor 3-like [K04201]
121308181: melanocortin receptor 4-like [K04202]
mc4r (121313798): melanocortin receptor 4 [K04202]
oprd1a (121303320): opioid receptor, delta 1a [K04213]
121308664: delta-type opioid receptor-like [K04214]
121316049: mu-type opioid receptor [K04215]
121316551: mu-type opioid receptor-like isoform X1 [K04215]
121297833: delta-type opioid receptor-like isoform X1 [K04216]
oprl1 (121319295): nociceptin receptor [K04216]
121302223: substance-P receptor-like [K04222]
121303067: substance-P receptor-like [K04222]
121321678: neuromedin-K receptor-like [K04223]
tacr2 (121326042): substance-K receptor [K04223]
121298632: neuromedin-K receptor-like [K04224]
121303641: probable G-protein coupled receptor 83 [K04224]
121327946: neuromedin-K receptor-like isoform X1 [K04224]
121299663: adenosine receptor A1-like [K04265]
121299737: adenosine receptor A1-like [K04265]
121299913: adenosine receptor A1-like [K04265]
121300190: adenosine receptor A1-like [K04265]
121300288: adenosine receptor A1-like [K04265]
121300293: adenosine receptor A1-like [K04265]
121304781: adenosine receptor A1-like [K04265]
121296951: adenosine receptor A2a-like [K04266]
121298570: adenosine receptor A1-like [K04266]
121300104: adenosine receptor A2a-like [K04266]
121326290: adenosine receptor A1-like [K04266]
121295990: adenosine receptor A2b-like [K04267]
adora2b (121305072): adenosine receptor A2b [K04267]
121327797: adenosine receptor A2b-like [K04267]
121324484: histamine H2 receptor-like [K04268]
121302720: P2Y purinoceptor 2-like [K04269]
121297747: P2Y purinoceptor 1-like [K04270]
121319247: P2Y purinoceptor 1-like [K04270]
121323507: P2Y purinoceptor 1-like [K04270]
121326427: P2Y purinoceptor 1-like [K04270]
121330083: P2Y purinoceptor 1-like [K04270]
121295177: P2Y purinoceptor 4-like [K04271]
121305703: P2Y purinoceptor 3-like [K04271]
121318854: P2Y purinoceptor 4-like [K04271]
121326607: P2Y purinoceptor 3-like [K04271]
121302721: P2Y purinoceptor 3 [K04272]
121322607: P2Y purinoceptor 12-like [K04298]
p2ry12 (121326910): P2Y purinoceptor 12 [K04298]
121322861: P2Y purinoceptor 14-like [K04299]
121326911: P2Y purinoceptor 14-like [K04299]
121310175: cAMP-dependent protein kinase catalytic subunit alpha isoform X1 [K04345; EC 2.7.11.11]
121326749: cAMP-dependent protein kinase catalytic subunit beta isoform X1 [K04345; EC 2.7.11.11]
121331016: cAMP-dependent protein kinase catalytic subunit beta-like isoform X1 [K04345; EC 2.7.11.11]
121304535: guanine nucleotide-binding protein G(I)/G(S)/G(O) subunit gamma-12 [K04347]
gng12b (121326893): guanine nucleotide-binding protein G(I)/G(S)/G(O) subunit gamma-12 [K04347]
121296217: guanine nucleotide-binding protein G(o) subunit alpha [K04534]
121325964: guanine nucleotide-binding protein G(o) subunit alpha [K04534]
121328534: guanine nucleotide-binding protein G(I)/G(S)/G(T) subunit beta-1 [K04536]
121328840: guanine nucleotide-binding protein G(I)/G(S)/G(T) subunit beta-1 [K04536]
121305576: guanine nucleotide-binding protein G(I)/G(S)/G(T) subunit beta-2 [K04537]
121322888: guanine nucleotide-binding protein subunit beta-4 [K04538]
121326732: guanine nucleotide-binding protein subunit beta-4 [K04538]
121294306: guanine nucleotide-binding protein subunit beta-5-like [K04539]
121298779: guanine nucleotide-binding protein subunit beta-5 [K04539]
gng3 (121306241): guanine nucleotide-binding protein G(I)/G(S)/G(O) subunit gamma-3 isoform X1 [K04540]
121316076: guanine nucleotide-binding protein G(I)/G(S)/G(O) subunit gamma-4-like [K04541]
121317202: guanine nucleotide-binding protein G(I)/G(S)/G(O) subunit gamma-4 [K04541]
121309181: guanine nucleotide-binding protein G(I)/G(S)/G(O) subunit gamma-10-like [K04542]
121326923: guanine nucleotide-binding protein G(I)/G(S)/G(O) subunit gamma-5-like [K04542]
121331046: guanine nucleotide-binding protein G(I)/G(S)/G(O) subunit gamma-5 [K04542]
121300716: guanine nucleotide-binding protein G(I)/G(S)/G(O) subunit gamma-7 [K04543]
121301457: guanine nucleotide-binding protein G(I)/G(S)/G(O) subunit gamma-7 [K04543]
121303899: guanine nucleotide-binding protein G(I)/G(S)/G(O) subunit gamma-8-like [K04544]
121304981: guanine nucleotide-binding protein G(I)/G(S)/G(O) subunit gamma-8-like [K04544]
gng10 (121303318): guanine nucleotide-binding protein G(I)/G(S)/G(O) subunit gamma-10 [K04545]
121300794: guanine nucleotide-binding protein G(I)/G(S)/G(O) subunit gamma-13-like [K04547]
121331014: guanine nucleotide-binding protein G(I)/G(S)/G(O) subunit gamma-13-like isoform X1 [K04547]
gngt1 (121308733): guanine nucleotide-binding protein G(T) subunit gamma-T1 [K04548]
121324940: guanine nucleotide-binding protein G(I)/G(S)/G(O) subunit gamma-T2-like [K04549]
121315834: metabotropic glutamate receptor 1-like isoform X1 [K04603]
121316952: metabotropic glutamate receptor 1-like isoform X1 [K04603]
121302602: metabotropic glutamate receptor 5-like [K04604]
121321206: metabotropic glutamate receptor 5-like [K04604]
121298475: metabotropic glutamate receptor 3-like [K04605]
121329286: metabotropic glutamate receptor 2-like [K04605]
121313900: G-protein coupled receptor family C group 6 member A-like [K04606]
121318197: metabotropic glutamate receptor 3-like [K04606]
121319913: metabotropic glutamate receptor 3 [K04606]
121299508: metabotropic glutamate receptor 4-like [K04607]
grm4 (121300381): metabotropic glutamate receptor 4 [K04607]
grm6a (121305462): glutamate receptor, metabotropic 6a [K04608]
121328764: metabotropic glutamate receptor 6-like isoform X1 [K04608]
121297749: metabotropic glutamate receptor 7 [K04609]
121329356: metabotropic glutamate receptor 7-like [K04609]
121318317: metabotropic glutamate receptor 8-like [K04610]
grm8b (121319787): glutamate receptor, metabotropic 8b [K04610]
gabbr1b (121298637): gamma-aminobutyric acid type B receptor subunit 1 isoform X1 [K04615]
121304345: gamma-aminobutyric acid type B receptor subunit 1-like isoform X1 [K04615]
121313661: gamma-aminobutyric acid type B receptor subunit 2-like [K04615]
121315143: gamma-aminobutyric acid type B receptor subunit 2-like [K04615]
121297680: guanine nucleotide-binding protein G(i) subunit alpha [K04630]
121299816: guanine nucleotide-binding protein G(i) subunit alpha [K04630]
121299890: guanine nucleotide-binding protein G(i) subunit alpha [K04630]
121318357: guanine nucleotide-binding protein G(i) subunit alpha [K04630]
121319742: guanine nucleotide-binding protein G(i) subunit alpha [K04630]
121329128: guanine nucleotide-binding protein G(i) subunit alpha [K04630]
121298118: guanine nucleotide-binding protein G(s) subunit alpha [K04632]
121307824: guanine nucleotide-binding protein G(s) subunit alpha [K04632]
121307832: guanine nucleotide-binding protein G(s) subunit alpha [K04632]
121318840: guanine nucleotide-binding protein G(q) subunit alpha [K04634]
121300566: guanine nucleotide-binding protein subunit alpha-11 isoform X1 [K04635]
121301525: guanine nucleotide-binding protein subunit alpha-11 [K04635]
121294832: nicotinic acetylcholine receptor alpha-6 [K04808]
121300221: neuronal acetylcholine receptor subunit beta-2-like [K04813]
121322554: 5-hydroxytryptamine receptor 3A-like [K04819]
121326614: 5-hydroxytryptamine receptor 3A-like [K04819]
121326616: 5-hydroxytryptamine receptor 3C-like [K04819]
121298091: sodium- and chloride-dependent GABA transporter 1 [K05034]
121319194: sodium- and chloride-dependent GABA transporter 1-like [K05034]
121328815: sodium- and chloride-dependent GABA transporter 1-like [K05034]
slc6a2 (121296716): sodium-dependent noradrenaline transporter [K05035]
121326189: sodium-dependent noradrenaline transporter-like [K05035]
121308264: sodium-dependent dopamine transporter-like [K05036]
121314774: sodium-dependent dopamine transporter-like isoform X1 [K05036]
121297413: sodium-dependent serotonin transporter-like [K05037]
121299629: sodium-dependent serotonin transporter-like [K05037]
slc6a4a (121308607): solute carrier family 6 member 4a isoform X1 [K05037]
121295043: sodium- and chloride-dependent glycine transporter 2-like [K05038]
121327297: sodium- and chloride-dependent glycine transporter 1-like isoform X1 [K05038]
slc6a5 (121330026): sodium- and chloride-dependent glycine transporter 2 [K05038]
121330829: sodium- and chloride-dependent glycine transporter 1-like isoform X1 [K05038]
121298389: sodium- and chloride-dependent GABA transporter 3-like [K05044]
slc6a11b (121328814): sodium- and chloride-dependent GABA transporter 3 [K05044]
121310209: sodium- and chloride-dependent GABA transporter 2-like [K05045]
121318535: sodium- and chloride-dependent GABA transporter 2-like isoform X1 [K05045]
121299468: sodium- and chloride-dependent GABA transporter 2-like isoform X1 [K05046]
121299527: sodium- and chloride-dependent GABA transporter 2-like [K05046]
121299950: sodium- and chloride-dependent GABA transporter 2-like [K05046]
121300213: sodium- and chloride-dependent GABA transporter 2-like [K05046]
121318621: sodium- and chloride-dependent GABA transporter 2-like [K05046]
121319562: sodium- and chloride-dependent GABA transporter 2-like [K05046]
121318641: gamma-aminobutyric acid receptor subunit alpha-3-like [K05175]
121324723: gamma-aminobutyric acid receptor subunit alpha-6-like isoform X1 [K05175]
121324204: gamma-aminobutyric acid receptor subunit beta-1 isoform X1 [K05181]
121297596: gamma-aminobutyric acid receptor subunit gamma-2 isoform X1 [K05186]
121328014: gamma-aminobutyric acid receptor subunit gamma-3-like [K05186]
121324763: gamma-aminobutyric acid receptor subunit pi-like [K05189]
121302661: gamma-aminobutyric acid receptor subunit rho [K05190]
gabrr2a (121315446): gamma-aminobutyric acid receptor subunit rho [K05190]
gabrr1 (121317597): gamma-aminobutyric acid receptor subunit rho [K05190]
glra3 (121297326): glycine receptor alpha-3 [K05195]
gria1a (121297242): glutamate receptor 1 [K05197]
121323747: glutamate receptor 1 [K05197]
121295240: LOW QUALITY PROTEIN: glutamate receptor 2-like [K05198]
121295642: glutamate receptor 3-like isoform X1 [K05199]
121318904: glutamate receptor 3 isoform X1 [K05199]
121320341: glutamate receptor 4 [K05200]
121303275: glutamate receptor, ionotropic kainate 3 [K05203]
121309457: glutamate receptor, ionotropic kainate 4 [K05204]
121299194: LOW QUALITY PROTEIN: glutamate receptor ionotropic, kainate 5-like [K05205]
grin1a (121306698): glutamate receptor ionotropic, NMDA 1 [K05208]
121301054: glutamate receptor ionotropic, NMDA 2A-like isoform X1 [K05209]
121330550: glutamate receptor ionotropic, NMDA 2A-like [K05209]
121306124: glutamate receptor ionotropic, NMDA 2B [K05210]
grin2cb (121295289): glutamate receptor ionotropic, NMDA 2C [K05211]
121307229: glutamate receptor ionotropic, NMDA 2D [K05212]
121300835: glutamate receptor ionotropic, NMDA 3B [K05214]
grin3bb (121301164): glutamate receptor ionotropic, NMDA 3B [K05214]
121302271: P2X purinoceptor 3 [K05217]
121300249: LOW QUALITY PROTEIN: P2X purinoceptor 4-like [K05218]
p2rx5 (121308442): P2X purinoceptor 5 [K05219]
121316005: pro-opiomelanocortin-like [K05228]
121317143: pro-opiomelanocortin [K05228]
121325433: agouti-related protein [K05231]
121308743: protachykinin-like [K05239]
tac1 (121315046): protachykinin-1 [K05239]
tac3b (121309017): tachykinin-3b isoform X1 [K05240]
121295678: excitatory amino acid transporter 3-like [K05612]
121322403: excitatory amino acid transporter 3-like [K05612]
121294711: excitatory amino acid transporter 2-like [K05613]
121306004: excitatory amino acid transporter 2-like [K05613]
121330366: excitatory amino acid transporter 2-like [K05613]
121304830: excitatory amino acid transporter 1-like [K05614]
121318343: excitatory amino acid transporter 1-like isoform X1 [K05614]
slc1a6 (121300598): excitatory amino acid transporter 4 [K05617]
121301337: excitatory amino acid transporter 1-like [K05617]
121301548: excitatory amino acid transporter 5-like [K05618]
121326965: excitatory amino acid transporter 5-like [K05618]
121331187: excitatory amino acid transporter 5-like [K05618]
121301332: D(1B) dopamine receptor-like [K05840]
121302463: D(1) dopamine receptor-like [K05840]
121303048: D(1C) dopamine receptor-like [K05840]
121322508: D(1C) dopamine receptor-like [K05840]
121326246: D(1C) dopamine receptor-like [K05840]
drd5a (121327560): D(1B) dopamine receptor [K05840]
plcb3 (121310099): LOW QUALITY PROTEIN: 1-phosphatidylinositol 4,5-bisphosphate phosphodiesterase beta-3 [K05858; EC 3.1.4.11]
121315927: 1-phosphatidylinositol 4,5-bisphosphate phosphodiesterase beta-4-like [K05858; EC 3.1.4.11]
121315930: 1-phosphatidylinositol 4,5-bisphosphate phosphodiesterase beta-1-like isoform X1 [K05858; EC 3.1.4.11]
121317052: 1-phosphatidylinositol 4,5-bisphosphate phosphodiesterase beta-4-like isoform X1 [K05858; EC 3.1.4.11]
121317660: 1-phosphatidylinositol 4,5-bisphosphate phosphodiesterase beta-1-like [K05858; EC 3.1.4.11]
plcb2 (121323975): 1-phosphatidylinositol 4,5-bisphosphate phosphodiesterase beta-2 [K05858; EC 3.1.4.11]
121329668: 1-phosphatidylinositol 4,5-bisphosphate phosphodiesterase beta-2-like [K05858; EC 3.1.4.11]
gnb3a (121326288): guanine nucleotide-binding protein G(I)/G(S)/G(T) subunit beta-3a isoform X1 [K07825]
121324695: guanine nucleotide-binding protein G(I)/G(S)/G(O) subunit gamma-2 [K07826]
121330216: guanine nucleotide-binding protein G(I)/G(S)/G(O) subunit gamma-2 [K07826]
121313146: adenylate cyclase type 1-like [K08041; EC 4.6.1.1]
121314511: adenylate cyclase type 1-like isoform X1 [K08041; EC 4.6.1.1]
121309305: adenylate cyclase type 2-like [K08042; EC 4.6.1.1]
121314788: adenylate cyclase type 2-like [K08042; EC 4.6.1.1]
adcy3a (121316002): adenylate cyclase type 3 isoform X1 [K08043; EC 4.6.1.1]
121305249: adenylate cyclase type 2-like [K08044; EC 4.6.1.1]
121307360: adenylate cyclase type 2-like isoform X1 [K08044; EC 4.6.1.1]
121322506: adenylate cyclase type 5-like isoform X1 [K08045; EC 4.6.1.1]
121322974: adenylate cyclase type 5-like [K08045; EC 4.6.1.1]
adcy6a (121309011): adenylate cyclase type 6 isoform X1 [K08046; EC 4.6.1.1]
121296167: adenylate cyclase type 2-like isoform X1 [K08047; EC 4.6.1.1]
121325516: adenylate cyclase type 2-like isoform X1 [K08047; EC 4.6.1.1]
adcy8 (121309014): adenylate cyclase type 8 [K08048; EC 4.6.1.1]
121300452: adenylate cyclase type 9-like isoform X1 [K08049; EC 4.6.1.1]
121330489: adenylate cyclase type 9-like isoform X1 [K08049; EC 4.6.1.1]
121302248: chromaffin granule amine transporter-like [K08155]
121302982: chromaffin granule amine transporter-like [K08155]
121321510: synaptic vesicular amine transporter-like [K08155]
slc18a2 (121325110): synaptic vesicular amine transporter [K08155]
121309132: P2Y purinoceptor 11-like [K08387]
121309133: P2Y purinoceptor 11-like [K08387]
121322864: P2Y purinoceptor 13-like [K08388]
121326725: P2Y purinoceptor 13-like [K08388]
121295048: vesicular glutamate transporter 2 isoform X1 [K12302]
121318418: vesicular glutamate transporter 3-like [K12302]
121319677: vesicular glutamate transporter 3-like [K12302]
121329599: vesicular glutamate transporter 2-like [K12302]
121297692: solute carrier family 17 member 9-like [K12303]
121320177: solute carrier family 17 member 9-like [K12303]
121302664: high-affinity choline transporter 1-like [K14387]
121320757: high affinity choline transporter 1-like [K14387]
121327705: high affinity choline transporter 1-like [K14387]
121322040: probable vesicular acetylcholine transporter-B [K14636]
slc18a3a (121325510): probable vesicular acetylcholine transporter-A [K14636]
121297820: vesicular inhibitory amino acid transporter-like [K15015]
121310760: vesicular inhibitory amino acid transporter-like [K15015]
121316654: vesicular inhibitory amino acid transporter-like [K15015]
121319419: vesicular inhibitory amino acid transporter [K15015]
121298308: proenkephalin-B-like [K15840]
121320287: proenkephalin-B-like [K15840]
121308684: proenkephalin-A-like [K18832]
penkb (121313829): proenkephalin b [K18832]
121300719: protein kinase C beta type isoform X1 [K19662; EC 2.7.11.13]
121331034: protein kinase C beta type-like isoform X1 [K19662; EC 2.7.11.13]
prkcg (121302494): protein kinase C alpha type [K19663; EC 2.7.11.13]
pnoca (121316018): prepronociceptin [K25696]
121316830: opioid growth factor receptor-like protein 1 [K27951]

Name of this pathway: Neuroactive ligand signaling - Polyodon spathula (Mississippi paddlefish)
KEGG pathway pspa04082
Class: Environmental Information Processing > Signaling molecules and interaction
